Organism: Rattus norvegicus (translated from human by orthology)
Evidence: text mining, prediction, high-throughput screens or automatic expansion of pathway diagrams; not curated as such by hand

Text-mined or predicted regulation:
- Transcription factors without a cited paper, each regulates transcription of [this gene product]: A0A8I5ZMQ8, Egr1, Fos, Foxa1, Gata3, Hnf4a, Spi1, Tfap2c [PAZAR, DoRothEA confidence D]; Taf1 [ENCODE-proximal]

Target: Pofut1
Identifier: Q6EV70
Protein name: GDP-fucose protein O-fucosyltransferase 1